L-phenylalanine biosynthesis in Cyanobacterium aponinum PCC 10605

Class: Amino-acid biosynthesis. Proteins placed by automatic annotation (unreviewed entries).

Sub-pathway: phenylpyruvate from prephenate
Step 1 of 1: prephenate dehydratase (EC 4.2.1.51). Genes: pheA (Cyan10605_1348, K9Z3Z3)
  prephenate + H(+) = 3-phenylpyruvate + CO2 + H2O [RHEA:21648]
